Organism: Chenopodium quinoa
Source: MapMan bin assignment (MapMan store resource 546)

Component PAP1/TAC3 (2):
aur62000641-ra, aur62006996-ra

Component PAP10/TrxZ (1):
aur62026890-ra

Component PAP11/MURE (2):
aur62007990-ra, aur62003173-ra

Component PAP12/TAC7 (2):
aur62006072-ra, aur62035555-ra

Component FLN2 (2):
aur62003083-ra, aur62007900-ra

Component PAP2/TAC2 (3):
aur62008306-ra aur62021789-ra aur62021792-ra

Component PAP3/TAC10 (2):
aur62025863-ra, aur62029828-ra

Component PAP4/FSD3 (2):
aur62001685-ra, aur62020097-ra

Component PAP5/TAC12 (2):
aur62025366-ra, aur62028384-ra

Component PAP6/FLN1 (2):
aur62034974-ra, aur62039342-ra

Lysine N-methyltransferase component PAP7/TAC14 (2):
aur62039890-ra, aur62040329-ra

Component PAP8/TAC6 (2):
aur62007717-ra, aur62013426-ra

Component PAP9/FSD2 (2):
aur62010480-ra aur62030413-ra

MapMan bin: RNA biosynthesis > organelle machinery > RNA polymerase activities > plastid-encoded RNA polymerase (PEP) complex > essential co-factor components
Identifier: 15.6.1.2.2
Parent bin: RNA biosynthesis > organelle machinery > RNA polymerase activities > plastid-encoded RNA polymerase (PEP) complex
Child terms with annotated genes: RNA biosynthesis > organelle machinery > RNA polymerase activities > plastid-encoded RNA polymerase (PEP) complex > essential co-factor components > component PAP1/TAC3 (2); RNA biosynthesis > organelle machinery > RNA polymerase activities > plastid-encoded RNA polymerase (PEP) complex > essential co-factor components > component PAP10/TrxZ (1); RNA biosynthesis > organelle machinery > RNA polymerase activities > plastid-encoded RNA polymerase (PEP) complex > essential co-factor components > component PAP11/MURE (2); RNA biosynthesis > organelle machinery > RNA polymerase activities > plastid-encoded RNA polymerase (PEP) complex > essential co-factor components > component PAP12/TAC7 (2); RNA biosynthesis > organelle machinery > RNA polymerase activities > plastid-encoded RNA polymerase (PEP) complex > essential co-factor components > component FLN2 (2); RNA biosynthesis > organelle machinery > RNA polymerase activities > plastid-encoded RNA polymerase (PEP) complex > essential co-factor components > component PAP2/TAC2 (3); RNA biosynthesis > organelle machinery > RNA polymerase activities > plastid-encoded RNA polymerase (PEP) complex > essential co-factor components > component PAP3/TAC10 (2); RNA biosynthesis > organelle machinery > RNA polymerase activities > plastid-encoded RNA polymerase (PEP) complex > essential co-factor components > component PAP4/FSD3 (2); RNA biosynthesis > organelle machinery > RNA polymerase activities > plastid-encoded RNA polymerase (PEP) complex > essential co-factor components > component PAP5/TAC12 (2); RNA biosynthesis > organelle machinery > RNA polymerase activities > plastid-encoded RNA polymerase (PEP) complex > essential co-factor components > component PAP6/FLN1 (2); RNA biosynthesis > organelle machinery > RNA polymerase activities > plastid-encoded RNA polymerase (PEP) complex > essential co-factor components > lysine N-methyltransferase component PAP7/TAC14 (2); RNA biosynthesis > organelle machinery > RNA polymerase activities > plastid-encoded RNA polymerase (PEP) complex > essential co-factor components > component PAP8/TAC6 (2); RNA biosynthesis > organelle machinery > RNA polymerase activities > plastid-encoded RNA polymerase (PEP) complex > essential co-factor components > component PAP9/FSD2 (2)
